L-leucine biosynthesis in Sinorhizobium saheli

Class: Amino-acid biosynthesis. Proteins placed by automatic annotation (unreviewed entries).

Sub-pathway: L-leucine from 3-methyl-2-oxobutanoate
Step 1 of 4: 2-isopropylmalate synthase (EC 2.3.3.13). Genes: leuA (ATB98_14520, A0A178YGK3)
  3-methyl-2-oxobutanoate + acetyl-CoA + H2O = (2S)-2-isopropylmalate + CoA + H(+) [RHEA:21524]
Step 2 of 4: 3-isopropylmalate dehydratase (EC 4.2.1.33). Genes: leuD (ATB98_11115, A0A178YE96), leuC (ATB98_09640, A0A178YR45)
  (2R,3S)-3-isopropylmalate = (2S)-2-isopropylmalate [RHEA:32287]
Step 3 of 4: 3-isopropylmalate dehydrogenase (EC 1.1.1.85). Genes: leuB (ATB98_25465, A0A178Y855)
  (2R,3S)-3-isopropylmalate + NAD(+) = 4-methyl-2-oxopentanoate + CO2 + NADH [RHEA:32271]
Step 4 of 4: branched-chain-amino-acid transaminase (EC 2.6.1.42). Genes: ATB98_13965 (A0A178YHP4)
  L-isoleucine + 2-oxoglutarate = (S)-3-methyl-2-oxopentanoate + L-glutamate [RHEA:24801]
  L-leucine + 2-oxoglutarate = 4-methyl-2-oxopentanoate + L-glutamate [RHEA:18321]
  L-valine + 2-oxoglutarate = 3-methyl-2-oxobutanoate + L-glutamate [RHEA:24813]
